Organism: Pseudomonas jilinensis. Proteins placed by automatic annotation (unreviewed entries).

Sub-pathway: CMP-3-deoxy-D-manno-octulosonate from 3-deoxy-D-manno-octulosonate and CTP
Step 1 of 1: 3-deoxy-manno-octulosonate cytidylyltransferase (EC 2.7.7.38). Genes: kdsB (C2846_02875, A0A396S150)
  3-deoxy-alpha-D-manno-oct-2-ulosonate + CTP = CMP-3-deoxy-beta-D-manno-octulosonate + diphosphate [RHEA:23448]

Pathway: CMP-3-deoxy-D-manno-octulosonate biosynthesis (nucleotide-sugar biosynthesis) in Pseudomonas jilinensis.
